Organism: Salvia bowleyana
Source: MapMan bin assignment (PLAZA 5.0)

Genes assigned to this bin (1):
- SalBow6G4493

MapMan bin: Cytoskeleton organisation > microtubular network > microtubule Tubulin heterodimer formation > Augmin gamma-Tubulin Ring Complex recruiting complex > component AUG3
Identifier: 20.1.2.2.3
Parent bin: Cytoskeleton organisation > microtubular network > microtubule Tubulin heterodimer formation > Augmin gamma-Tubulin Ring Complex recruiting complex
